Chromatin organisation > post-translational histone modification > histone lysine methylation > class-I histone methyltransferase activities > PRC2 histone methylation complex > associated protein factors > chromatin-silencing modulator (BLI)
Marchantia polymorpha, MapMan bin assignment (PLAZA 5.0)

Identifier: 12.3.3.2.1.2.3
Parent bin: Chromatin organisation > post-translational histone modification > histone lysine methylation > class-I histone methyltransferase activities > PRC2 histone methylation complex > associated protein factors

Genes assigned to this bin (1):
- Mapoly0068s0063
